# External stimuli response > pathogen > defense mechanisms

Organism: Oryza brachyantha
Source: MapMan bin assignment (PLAZA 5.0)

External stimuli response > pathogen > defense mechanisms > systemic acquired resistance (SAR) (27):
OB09G21750, OB12G22080, LOC102718397, OB11G26670, OB01G22290, OB03G43010, LOC102709708, LOC102713217, OB0065G10040, OB01G16000, OB01G43330, LOC102714360, LOC102720488, LOC102708599, LOC102707895, OB12G22420, LOC102718040, OB0065G10010, LOC102704724, LOC102706993, LOC102708443, LOC102721752, OB03G24200, LOC102715531, OB11G26720,
OB01G23010, OB07G21220

External stimuli response > pathogen > defense mechanisms > defensin activities (15):
- OB02G17680
- OB04G13790
- OB04G12830
- OB03G12370
- LOC107304063 (defensin Ec-AMP-D1-like)
- OB02G32200
- OB04G13820
- OB01G51960
- OB02G41280
- OB05G16620
- OB02G14730
- LOC107304115 (defensin-like protein CAL1)
- LOC107304055 (defensin Ec-AMP-D1-like)
- OB02G41270
- OB02G38070

External stimuli response > pathogen > defense mechanisms > WRKY33-dependent plant immunity (4):
- LOC102712589 (WRKY transcription factor WRKY24)
- OB05G20640
- OB05G27610
- OB05G28690

External stimuli response > pathogen > defense mechanisms > pathogen polygalacturonase inhibitor (PGIP) (5):
OB05G10390, LOC102706659, LOC102709739, LOC102706503, LOC102708631

Identifier: 26.9.3
Parent bin: External stimuli response > pathogen
Child terms with annotated genes: External stimuli response > pathogen > defense mechanisms > systemic acquired resistance (SAR) (27); External stimuli response > pathogen > defense mechanisms > defensin activities (15); External stimuli response > pathogen > defense mechanisms > WRKY33-dependent plant immunity (4); External stimuli response > pathogen > defense mechanisms > pathogen polygalacturonase inhibitor (PGIP) (5)
